Gluconeogenesis in Taibaiella soli

Class: Carbohydrate biosynthesis. Proteins placed by automatic annotation (unreviewed entries).

Member: triose-phosphate isomerase (EC 5.3.1.1). Genes: tpiA (DN068_06740, A0A2W2BBU7)
  D-glyceraldehyde 3-phosphate = dihydroxyacetone phosphate [RHEA:18585]
Member: phosphoenolpyruvate carboxykinase (ATP) (EC 4.1.1.49). Genes: pckA (DN068_05550, A0A2W2BD68)
  oxaloacetate + ATP = phosphoenolpyruvate + ADP + CO2 [RHEA:18617]
Member: pyruvate carboxylase (EC 6.4.1.1). Genes: DN068_07795 (A0A2W2BJJ6)
  hydrogencarbonate + pyruvate + ATP = oxaloacetate + ADP + phosphate + H(+) [RHEA:20844]
